Sulfur relay system - Sphingomonas hankookensis
KEGG pathway shan04122
Organism: Sphingomonas hankookensis (Prokaryotes > Bacteria > Alphaproteobacteria > Sphingomonas)
Genes are placed on KEGG's reference pathway by orthology. The organism may not use every step.
Class: Genetic Information Processing > Folding, sorting and degradation

## Interactions and regulation (reference wiring, genes placed by orthology)
* PPZ50_10170 [iscS]/PPZ50_10175 [iscS] activates PPZ50_02940 [TST].
* moaD binds PPZ50_15845 [moeB]/PPZ50_16780 [moeB].
* moaD activates PPZ50_16095 [MOCS2B].
* PPZ50_10170 [iscS]/PPZ50_10175 [iscS] activates PPZ50_15845 [moeB]/PPZ50_16780 [moeB].

## Genes
* PPZ50_10170: aminotransferase class V-fold PLP-dependent enzyme [K04487; EC 2.8.1.7]
* PPZ50_10175: cysteine desulfurase family protein [K04487; EC 2.8.1.7]
* PPZ50_02940: sulfurtransferase [K01011; EC 2.8.1.1, 2.8.1.2]
* mnmA (PPZ50_01790): tRNA 2-thiouridine(34) synthase MnmA [K00566; EC 2.8.1.13]
* PPZ50_16095: molybdenum cofactor biosynthesis protein MoaE [K03635; EC 2.8.1.12]
* moaA (PPZ50_13560): GTP 3',8-cyclase MoaA [K03639; EC 4.1.99.22]
* moaD (PPZ50_16100): molybdopterin converting factor subunit 1 [K03636]
* PPZ50_15845: ThiF family adenylyltransferase [K21029; EC 2.7.7.80]
* PPZ50_16780: HesA/MoeB/ThiF family protein [K21029; EC 2.7.7.80]
* moaC (PPZ50_11790): cyclic pyranopterin monophosphate synthase MoaC [K03637; EC 4.6.1.17]
* moaB (PPZ50_09035): molybdenum cofactor biosynthesis protein B [K03638; EC 2.7.7.75]
